# Glycerolipid metabolism - Methylocaldum gracile subsp. desertum
KEGG pathway mgrd00561
Organism: Methylocaldum gracile subsp. desertum (Prokaryotes > Bacteria > other Gammaproteobacteria > Methylocaldum)
Derived from the reference map by orthology, which does not show that the pathway is active here.
Only part of this genome's gene assignments is listed here.
Class: Metabolism > Lipid metabolism

[Reactions]
* Glycerone => Glycerone phosphate. Phosphoenolpyruvate + Glycerone <=> Pyruvate + Glycerone phosphate (R01012, EC 2.7.1.121). Catalysed by phosphoenolpyruvate---glycerone phosphotransferase subunit DhaK: dhaK (ACR2R6_21975).
